One subsystem of Gut microbiome atlas model msp_0067, a genome-scale metabolic model of Prevotella sp. 109 & CAG:255 (metagenomic species pangenome msp_0067): 11 reactions.
The model file names no subsystems; reactions are grouped by the subsystem or pathway that their identifiers have in BiGG, VMH, KEGG or MetaCyc, so a group may be only a fragment of its pathway.

1. GTP 7,8-8,9-dihydrolase (pyrophosphate-forming), EC 3.5.4.25
   3 H2O + GTP => PPi + Formate + H+ + 2,5-Diamino-6-(5'-phosphoribosylamino)-4-pyrimidineone  (cytosol)

2. 2,5-Diamino-6-hydroxy-4-(5-phosphoribosylamino)-pyrimidine, EC 3.5.4.26
   H2O + H+ + 2,5-Diamino-6-(5'-phosphoribosylamino)-4-pyrimidineone => NH3 + 5-Amino-6--5-phosphoribosylaminouracil  (cytosol)

3. 5-amino-6-(5-phosphoribitylamino)uracil:NADP+ 1'-oxidoreductase, EC 1.1.1.193
   NADPH + H+ + 5-Amino-6--5-phosphoribosylaminouracil => NADP + 5-Amino-6--5-phosphoribitylaminouracil  (cytosol)

4. pyrimidine phosphatase, EC 3.1.3.-
   H2O + 5-Amino-6--5-phosphoribitylaminouracil => Phosphate + H+ + 4--1-D-Ribitylamino-5-aminouracil  (cytosol)

5. 6,7-Dimethyl-8-(1-D-ribityl)lumazine:6,7-dimethyl-8-(1-D-ribityl), EC 2.5.1.9
   4--1-D-Ribitylamino-5-aminouracil + 3-4-dihydroxy-2-butanone4-phosphate <=> 2 H2O + Phosphate + H+ + 6-7-Dimethyl-8--1-D-ribityllumazine  (cytosol)

6. 6,7-Dimethyl-8-(1-D-ribityl)lumazine:6,7-dimethyl-8-(1-D-ribityl), EC 2.5.1.9
   2 6-7-Dimethyl-8--1-D-ribityllumazine => Riboflavin + 4--1-D-Ribitylamino-5-aminouracil  (cytosol)

7. ATP:riboflavin 5'-phosphotransferase, EC 2.7.1.26
   ATP + Riboflavin => ADP + FMN  (cytosol)

8. FAD nucleotidohydrolase, EC 3.6.1.9, 3.6.1.18
   AMP + FMN => H2O + FAD  (cytosol)

9. ATP:FMN adenylyltransferase, EC 2.7.7.2
   ATP + FMN => PPi + FAD  (cytosol)

10. Riboflavin-5-phosphate phosphohydrolase (acid optimum), EC 3.1.3.2
   H2O + FMN => Phosphate + H+ + Riboflavin  (cytosol)

11. 3,4-Dihydroxy-2-butanone 4-phosphate synthase, EC 4.1.99.12
   D-Ribulose5-phosphate => Formate + H+ + 3-4-dihydroxy-2-butanone4-phosphate  (cytosol)

Subsystem: Riboflavin metabolism